Glyoxylate cycle in Lentibacillus salicampi

Class: Carbohydrate metabolism. Proteins placed by automatic annotation (unreviewed entries).

Sub-pathway: (S)-malate from isocitrate
Step 2 of 2: malate synthase (EC 2.3.3.9). Genes: glcB (E4U82_12020, A0A4Y9A9A3)
  glyoxylate + acetyl-CoA + H2O = (S)-malate + CoA + H(+) [RHEA:18181]
